Selenocysteinyl-tRNA(Sec) biosynthesis in Aspergillus steynii IBT 23096

Class: Aminoacyl-tRNA biosynthesis. Proteins placed by automatic annotation (unreviewed entries).

Other members. Genes: P170DRAFT_433645 (A0A2I2GFW5), P170DRAFT_444943 (A0A2I2GJS2)
